Pyruvate metabolism in Butyricimonas faecalis
Subsystem of 2093856.3 (emmamglass/ProbioticsAndWomensHealth), a genome-scale metabolic model of Butyricimonas faecalis. It holds 8 reactions and 10 genes.
The model file names no subsystems; reactions are grouped by the subsystem or pathway that their identifiers have in BiGG, VMH, KEGG or MetaCyc, so a group may be only a fragment of its pathway.
Gene identifiers with a prefix, such as buy:D8S85_19180, appear to be sequence matches in KEGG and can belong to other species.

reaction | equation | compartment | EC | gene rule | PMID
Glyoxalase Ii | (R)-S-Lactoylglutathione + H2O ⇌ GSH + D-Lactate + H+ | cytosol | 3.1.2.6 | buy:D8S85_19180 | -
(R)-S-Lactoylglutathione methylglyoxal-lyase (isomerizing) | (R)-S-Lactoylglutathione ⇌ GSH + 2-Oxopropanal | cytosol | 4.4.1.5 | haxi:HAALTHF_01000n or buy:D8S85_19860 | -
Oxaloacetate Carboxy-Lyase (Pyruvate-Forming) | Oxaloacetate + H+ → CO2 + Pyruvate | cytosol | 1.1.1.38, 1.1.1.40, 4.1.1.112 | idi:CWC33_09885 | -
ATP:pyruvate, water phosphotransferase | H2O + ATP + Pyruvate → Phosphoenolpyruvate + Phosphate + AMP + 3 H+ | cytosol | 2.7.9.2 | tte:TTE0164 | -
NTP:pyruvate O2-phosphotransferase | NTP + Pyruvate ⇌ NDP + Phosphoenolpyruvate + H+ | cytosol | 2.7.1.40 | buy:D8S85_07355 or mlp:MLM_2537 | -
Ppdk | ATP + Phosphate + Pyruvate → PPi + AMP + Phosphoenolpyruvate + 2 H+ | cytosol | 2.7.9.1 | buy:D8S85_08595 | -
Pyruvate:Ubiquinone Oxidoreductase | Ferricytochrome b1 + H2O + Pyruvate ⇌ Ferrocytochrome b1 + CO2 + Acetate + 2 H+ | cytosol | 1.2.5.1 | buy:D8S85_19900 | -
Acetyl-CoA hydrolase | H2O + Acetyl-CoA → CoA + Acetate + H+ | cytosol | 3.1.2.1 | rrs:RoseRS_0911 | -